MapMan bin: Lipid metabolism > phytosterol biosynthesis > phytosterol C4-demethylation complex > 3-beta hydroxysteroid dehydrogenase component CSD
Species: Saccharum spontaneum
Database: MapMan bin assignment (PLAZA 5.0)
Identifier: 5.5.2.3
Parent bin: Lipid metabolism > phytosterol biosynthesis > phytosterol C4-demethylation complex

Genes assigned to this bin (16):
- Sspon.01G0011890-1A
- Sspon.01G0011890-1P
- Sspon.01G0011890-2B
- Sspon.01G0011890-2P
- Sspon.01G0011900-1A
- Sspon.01G0011900-2B
- Sspon.01G0011910-1A
- Sspon.01G0011910-3C
- Sspon.01G0011910-4D
- Sspon.01G0011970-1A
- Sspon.01G0011970-2C
- Sspon.01G0012060-1A
- Sspon.01G0012060-2B
- Sspon.01G0053100-1C
- Sspon.02G0010190-1A
- Sspon.02G0010190-1T
